Heme O biosynthesis in Methylocucumis oryzae

Class: Porphyrin-containing compound metabolism. Proteins placed by automatic annotation (unreviewed entries).

Sub-pathway: heme O from protoheme
Step 1 of 1: heme o synthase (EC 2.5.1.141). Genes: cyoE (VZ94_07295, A0A0F3IK41)
  heme b + (2E,6E)-farnesyl diphosphate + H2O = Fe(II)-heme o + diphosphate [RHEA:28070]
